Organism: Phyllostachys edulis
Source: MapMan bin assignment (PLAZA 5.0)

Genes assigned to this bin (1):
- PH02Gene17804

MapMan bin: RNA processing > pre-mRNA splicing > spliceosome-associated non-snRNP MOS4-associated complex (MAC) > associated components > component MAC7
Identifier: 16.2.5.2.3
Parent bin: RNA processing > pre-mRNA splicing > spliceosome-associated non-snRNP MOS4-associated complex (MAC) > associated components
